N(7)-methylguanine-tRNA biosynthesis in Bradyrhizobium australiense

Class: tRNA modification. Proteins placed by automatic annotation (unreviewed entries).

Member: tRNA (guanine(46)-N(7))-methyltransferase (EC 2.1.1.33). Genes: trmB (HCN58_08410, A0A7Y4GPL1)
  guanosine(46) in tRNA + S-adenosyl-L-methionine = N(7)-methylguanosine(46) in tRNA + S-adenosyl-L-homocysteine [RHEA:42708]
